Methionine biosynthesis in Jannaschia CCS1

Genome GCF_000013565.1 (Alphaproteobacteria); 8 of 10 orthologous groups present.

- ThrA, Homoserine dehydrogenase (COG0460; EC 1.1.1.3): JANN_RS15195 (WP_011456119.1, 428 aa)
  (1) L-homoserine + NAD(+) = L-aspartate 4-semialdehyde + NADH + H(+). (2) L-homoserine + NADP(+) = L-aspartate 4-semialdehyde + NADPH + H(+)
- MetA, Homoserine O-succinyltransferase (COG1897; EC 2.3.1.46): JANN_RS11895 (WP_011455472.1, 313 aa)
  L-homoserine + succinyl-CoA = O-succinyl-L-homoserine + CoA
- MetC, Cystathionine gamma-synthase (COG0626; EC 2.5.1.48): JANN_RS09400 (WP_011454976.1, 397 aa), JANN_RS11570 (WP_011455407.1, 396 aa), JANN_RS17985 (WP_011456669.1, 383 aa)
  O-succinyl-L-homoserine + L-cysteine = L,L-cystathionine + succinate + H(+)
- MET17, O-acetylhomoserine sulfhydrylase (COG2873; EC 2.5.1.49): JANN_RS13785 (WP_011455842.1, 430 aa)
  O-acetyl-L-homoserine + methanethiol = L-methionine + acetate + H(+)
- MetE, Methionine synthase II (cobalamin-independent) (COG0620; EC 2.1.1.14): JANN_RS05655 (WP_011454238.1, 375 aa)
  5-methyltetrahydropteroyltri-L-glutamate + L-homocysteine = tetrahydropteroyltri-L-glutamate + L-methionine
- MetH1, Methionine synthase I (cobalamin-dependent), methyltransferase domain (COG0646; EC 2.1.1.13): JANN_RS12920 (WP_011455668.1, 340 aa)
  (6S)-5-methyl-5,6,7,8-tetrahydrofolate + L-homocysteine = (6S)-5,6,7,8-tetrahydrofolate + L-methionine
- MetH2, Methionine synthase I, cobalamin-binding domain (COG1410; EC 2.1.1.13): JANN_RS10030 (WP_011455098.1, 356 aa)
  (6S)-5-methyl-5,6,7,8-tetrahydrofolate + L-homocysteine = (6S)-5,6,7,8-tetrahydrofolate + L-methionine
- MetK, S-adenosylmethionine synthetase (COG0192; EC 2.5.1.6): JANN_RS03580 (WP_011453831.1, 393 aa)
  L-methionine + ATP + H2O = S-adenosyl-L-methionine + phosphate + diphosphate
Not found in this genome: MET2 (COG2021), MetK2 (COG1812)
